L-phenylalanine degradation in Rhynochetos jubatus

Class: Amino-acid degradation. Proteins placed by automatic annotation (unreviewed entries).

Sub-pathway: acetoacetate and fumarate from L-phenylalanine
Step 1 of 6: phenylalanine 4-monooxygenase (EC 1.14.16.1). Genes: Pah (RHYJUB_R03161, A0A7K6S7N2)
  (6R)-L-erythro-5,6,7,8-tetrahydrobiopterin + L-phenylalanine + O2 = (4aS,6R)-4a-hydroxy-L-erythro-5,6,7,8-tetrahydrobiopterin + L-tyrosine [RHEA:20273]
Step 2 of 6: tyrosine transaminase (EC 2.6.1.5); aromatic-amino-acid transaminase (EC 2.6.1.57). Genes: Tat (RHYJUB_R12506, A0A7K6SFF8)
  L-tyrosine + 2-oxoglutarate = 3-(4-hydroxyphenyl)pyruvate + L-glutamate [RHEA:15093]
Step 4 of 6: homogentisate 1,2-dioxygenase (EC 1.13.11.5). Genes: Hgd (RHYJUB_R11450, A0A7K6S757)
  homogentisate + O2 = 4-maleylacetoacetate + H(+) [RHEA:15449]
Step 5 of 6: maleylacetoacetate isomerase (EC 5.2.1.2); glutathione transferase (EC 2.5.1.18). Genes: Gstz1 (RHYJUB_R05310, A0A7K6RMI2)
  4-maleylacetoacetate = 4-fumarylacetoacetate [RHEA:14817]
  RX + glutathione = an S-substituted glutathione + a halide anion + H(+) [RHEA:16437]
Step 6 of 6: fumarylacetoacetase (EC 3.7.1.2). Genes: Fah (RHYJUB_R06553, A0A7K6RF60)
  4-fumarylacetoacetate + H2O = acetoacetate + fumarate + H(+) [RHEA:10244]
